# Glycerophospholipid metabolism - Paraburkholderia caledonica
KEGG pathway pcj00564
Organism: Paraburkholderia caledonica (Prokaryotes > Bacteria > Betaproteobacteria > Paraburkholderia)
Derived from the reference map by orthology, which does not show that the pathway is active here.
Only part of this genome's gene assignments is listed here.
Class: Metabolism > Lipid metabolism

Reactions
* CDP-diacylglycerol => Phosphatidylserine. CDP-diacylglycerol + L-Serine <=> CMP + Phosphatidylserine (R01800, EC 2.7.8.8). Catalysed by CDP-diacylglycerol---serine O-phosphatidyltransferase: pssA (CUJ87_11425).
* Phosphatidylcholine => Choline phosphate + 1,2-Diacyl-sn-glycerol. Phosphatidylcholine + H2O <=> 1,2-Diacyl-sn-glycerol + Choline phosphate (R01312, EC 3.1.4.3). Catalysed by phospholipase C: CUJ87_05090, CUJ87_09890, CUJ87_20190, CUJ87_22560, CUJ87_23770, CUJ87_28345, CUJ87_29140, CUJ87_31670.
* 1-Acyl-sn-glycerol 3-phosphate => Phosphatidate. Phosphatidate + CoA <=> 1-Acyl-sn-glycerol 3-phosphate + Acyl-CoA (R02241, EC 2.3.1.51). Catalysed by 1-acyl-sn-glycerol-3-phosphate acyltransferase: CUJ87_02060, CUJ87_03230.
* sn-Glycerol 3-phosphate => 1-Acyl-sn-glycerol 3-phosphate. Acyl phosphate + sn-Glycerol 3-phosphate <=> 1-Acyl-sn-glycerol 3-phosphate + Orthophosphate (R12241, EC 2.3.1.275). Catalysed by acyl phosphate:glycerol-3-phosphate acyltransferase: CUJ87_13840.
* Phosphatidylethanolamine => Ethanolamine phosphate + 1,2-Diacyl-sn-glycerol. Phosphatidylethanolamine + H2O <=> 1,2-Diacyl-sn-glycerol + Ethanolamine phosphate (R02052, EC 3.1.4.3). Catalysed by phospholipase C: CUJ87_05090, CUJ87_09890, CUJ87_20190, CUJ87_22560, CUJ87_23770, CUJ87_28345, CUJ87_29140, CUJ87_31670.
* Ethanolamine <=> Acetaldehyde. Ethanolamine <=> Acetaldehyde + Ammonia (R00749, EC 4.3.1.7). Catalysed by ethanolamine ammonia-lyase small subunit: CUJ87_00200.
* CDP-diacylglycerol => Phosphatidylglycerophosphate. CDP-diacylglycerol + sn-Glycerol 3-phosphate <=> CMP + Phosphatidylglycerophosphate (R01801, EC 2.7.8.5). Catalysed by CDP-diacylglycerol---glycerol-3-phosphate 3-phosphatidyltransferase: pgsA (CUJ87_12310).
* Phosphatidylglycerol => 1,2-Diacyl-sn-glycerol + 1,2-Diacyl-sn-glycerol. Phosphatidylglycerol + H2O <=> 1,2-Diacyl-sn-glycerol + sn-Glycerol 3-phosphate (R02027, EC 3.1.4.3). Catalysed by phospholipase C: CUJ87_05090, CUJ87_09890, CUJ87_20190, CUJ87_22560, CUJ87_23770, CUJ87_28345, CUJ87_29140, CUJ87_31670.

Modules complete in this genome
* Phosphatidylethanolamine (PE) biosynthesis, PA => PS => PE (M00093)
